A KEGG organism pathway
Organism: Pseudomonas juntendi (Prokaryotes > Bacteria > other Gammaproteobacteria > Pseudomonas)
Derived from the reference map by orthology, which does not show that the pathway is active here.

## Reactions
  1D-myo-Inositol 3-phosphate => myo-Inositol. 1D-myo-Inositol 3-phosphate + H2O <=> myo-Inositol + Orthophosphate (R01187, EC 3.1.3.25). Catalysed by myo-inositol-1(or 4)-monophosphatase: suhB (L1P09_04030).
  Inositol 1-phosphate => myo-Inositol. Inositol 1-phosphate + H2O <=> myo-Inositol + Orthophosphate (R01185, EC 3.1.3.25). Catalysed by myo-inositol-1(or 4)-monophosphatase: suhB.
  3-Oxopropanoate => Acetyl-CoA. 3-Oxopropanoate + CoA + NAD+ <=> Acetyl-CoA + CO2 + NADH + H+ (R00705, EC 1.2.1.18, 1.2.1.27). Catalysed by malonate-semialdehyde dehydrogenase (acetylating) / methylmalonate-semialdehyde dehydrogenase: L1P09_02885, L1P09_21420.
  3-Oxopropanoate => Acetyl-CoA. 3-Oxopropanoate + CoA + NADP+ <=> Acetyl-CoA + CO2 + NADPH + H+ (R00706, EC 1.2.1.18). Catalysed by malonate-semialdehyde dehydrogenase (acetylating) / methylmalonate-semialdehyde dehydrogenase: L1P09_02885, L1P09_21420.
  Glycerone phosphate => D-Glyceraldehyde 3-phosphate. D-Glyceraldehyde 3-phosphate <=> Glycerone phosphate (R01015, EC 5.3.1.1). Catalysed by triosephosphate isomerase (TIM): tpiA (L1P09_21695).
  myo-Inositol 4-phosphate => myo-Inositol. myo-Inositol 4-phosphate + H2O <=> myo-Inositol + Orthophosphate (R01186, EC 3.1.3.25). Catalysed by myo-inositol-1(or 4)-monophosphatase: suhB.

The pathway described above: Inositol phosphate metabolism - Pseudomonas juntendi
KEGG pathway pju00562
Class: Metabolism > Carbohydrate metabolism
